A KEGG organism pathway
Organism: Lysinibacillus louembei (Prokaryotes > Bacteria > Bacilli > Lysinibacillus)
The steps and any description are KEGG's general ones. This genome's genes are matched to them by orthology.

Reaction sequence 1:
Step 1: L-Aspartate => 4-Phospho-L-aspartate. ATP + L-Aspartate <=> ADP + 4-Phospho-L-aspartate (R00480, EC 2.7.2.4). Catalysed by aspartate kinase: R6U77_15770.
Step 2: 4-Phospho-L-aspartate => L-Aspartate 4-semialdehyde. L-Aspartate 4-semialdehyde + Orthophosphate + NADP+ <=> 4-Phospho-L-aspartate + NADPH + H+ (R02291, EC 1.2.1.11). Catalysed by aspartate-semialdehyde dehydrogenase: R6U77_18720.
Step 3: L-Aspartate 4-semialdehyde => (2S,4S)-4-Hydroxy-2,3,4,5-tetrahydrodipicolinate. L-Aspartate 4-semialdehyde + Pyruvate <=> (2S,4S)-4-Hydroxy-2,3,4,5-tetrahydrodipicolinate + H2O (R10147, EC 4.3.3.7). Catalysed by 4-hydroxy-tetrahydrodipicolinate synthase: dapA (R6U77_18715).
Step 4: (2S,4S)-4-Hydroxy-2,3,4,5-tetrahydrodipicolinate => 2,3,4,5-Tetrahydrodipicolinate. 2,3,4,5-Tetrahydrodipicolinate + NAD+ + H2O <=> (2S,4S)-4-Hydroxy-2,3,4,5-tetrahydrodipicolinate + NADH + H+ (R04198, EC 1.17.1.8). Catalysed by 4-hydroxy-tetrahydrodipicolinate reductase: dapB (R6U77_17705). Alternatively: 2,3,4,5-Tetrahydrodipicolinate + NADP+ + H2O <=> (2S,4S)-4-Hydroxy-2,3,4,5-tetrahydrodipicolinate + NADPH + H+ (R04199, EC 1.17.1.8). Catalysed by 4-hydroxy-tetrahydrodipicolinate reductase: dapB.
Step 5: 2,3,4,5-Tetrahydrodipicolinate <=> LL-2,6-Diaminoheptanedioate. LL-2,6-Diaminoheptanedioate + 2-Oxoglutarate <=> 2,3,4,5-Tetrahydrodipicolinate + L-Glutamate + H2O (R07613, EC 2.6.1.83). Catalysed by LL-diaminopimelate aminotransferase: R6U77_14740, R6U77_19655.
Step 6: LL-2,6-Diaminoheptanedioate <=> meso-2,6-Diaminoheptanedioate (R02735, EC 5.1.1.7). Catalysed by diaminopimelate epimerase: dapF (R6U77_19650).
Step 7: meso-2,6-Diaminoheptanedioate => L-Lysine. meso-2,6-Diaminoheptanedioate <=> L-Lysine + CO2 (R00451, EC 4.1.1.20). Catalysed by diaminopimelate decarboxylase: lysA (R6U77_18155).

Reaction sequence 2 (genes listed for only part of it):
Step 1: L-Aspartate => 4-Phospho-L-aspartate. Reaction R00480 (R6U77_15770), as in step 1 of reaction sequence 1.
Step 2: 4-Phospho-L-aspartate => L-Aspartate 4-semialdehyde. Reaction R02291 (R6U77_18720), as in step 2 of reaction sequence 1.
Step 3: L-Aspartate 4-semialdehyde => (2S,4S)-4-Hydroxy-2,3,4,5-tetrahydrodipicolinate. Reaction R10147 (dapA), as in step 3 of reaction sequence 1.
Step 4: (2S,4S)-4-Hydroxy-2,3,4,5-tetrahydrodipicolinate => 2,3,4,5-Tetrahydrodipicolinate. Reaction R04198 (dapB), as in step 4 of reaction sequence 1. Alternatively: Reaction R04199 (dapB), as in step 4 of reaction sequence 1.
Step 5: 2,3,4,5-Tetrahydrodipicolinate => N-Succinyl-2-L-amino-6-oxoheptanedioate. Reaction R04365. No gene is listed for this step.
Step 6: N-Succinyl-2-L-amino-6-oxoheptanedioate <=> N-Succinyl-LL-2,6-diaminoheptanedioate. N-Succinyl-LL-2,6-diaminoheptanedioate + 2-Oxoglutarate <=> N-Succinyl-2-L-amino-6-oxoheptanedioate + L-Glutamate (R04475, EC 2.6.1.17). Catalysed by acetylornithine/N-succinyldiaminopimelate aminotransferase: R6U77_11875.
Step 7: N-Succinyl-LL-2,6-diaminoheptanedioate => LL-2,6-Diaminoheptanedioate. N-Succinyl-LL-2,6-diaminoheptanedioate + H2O <=> Succinate + LL-2,6-Diaminoheptanedioate (R02734, EC 3.5.1.18). Catalysed by succinyl-diaminopimelate desuccinylase: pepV (R6U77_11740), R6U77_15600.
Step 8: LL-2,6-Diaminoheptanedioate <=> meso-2,6-Diaminoheptanedioate. Reaction R02735 (dapF), as in step 6 of reaction sequence 1.
Step 9: meso-2,6-Diaminoheptanedioate => L-Lysine. Reaction R00451 (lysA), as in step 7 of reaction sequence 1.

Further reactions:
  2-Oxoadipate <=> L-2-Aminoadipate. L-2-Aminoadipate + 2-Oxoglutarate <=> 2-Oxoadipate + L-Glutamate (R01939, EC 2.6.1.39). Catalysed by 2-aminoadipate transaminase: R6U77_17490.
  L-2-Amino-6-oxoheptanedioate <=> meso-2,6-Diaminoheptanedioate. meso-2,6-Diaminoheptanedioate + NADP+ + H2O <=> L-2-Amino-6-oxoheptanedioate + Ammonia + NADPH + H+ (R02755, EC 1.4.1.16). Catalysed by diaminopimelate dehydrogenase: R6U77_06885.
  meso-2,6-Diaminoheptanedioate => UDP-N-acetylmuramoyl-L-alanyl-gamma-D-glutamyl-meso-2,6-diaminopimelate. ATP + UDP-N-acetylmuramoyl-L-alanyl-D-glutamate + meso-2,6-Diaminoheptanedioate <=> ADP + Orthophosphate + UDP-N-acetylmuramoyl-L-alanyl-gamma-D-glutamyl-meso-2,6-diaminopimelate (R02788, EC 6.3.2.13). Catalysed by UDP-N-acetylmuramoyl-L-alanyl-D-glutamate--2,6-diaminopimelate ligase: R6U77_19615.
  UDP-N-acetylmuramoyl-L-alanyl-gamma-D-glutamyl-meso-2,6-diaminopimelate => UDP-N-acetylmuramoyl-L-alanyl-D-glutamyl-6-carboxy-L-lysyl-D-alanyl-D-alanine. ATP + UDP-N-acetylmuramoyl-L-alanyl-gamma-D-glutamyl-meso-2,6-diaminopimelate + D-Alanyl-D-alanine <=> ADP + Orthophosphate + UDP-N-acetylmuramoyl-L-alanyl-D-glutamyl-6-carboxy-L-lysyl-D-alanyl-D-alanine (R04617, EC 6.3.2.10). Catalysed by UDP-N-acetylmuramoyl-tripeptide--D-alanyl-D-alanine ligase: murF (R6U77_07645), murF (R6U77_15700), R6U77_15705.
  L-Homoserine <=> L-Aspartate 4-semialdehyde. L-Homoserine + NAD+ <=> L-Aspartate 4-semialdehyde + NADH + H+ (R01773, EC 1.1.1.3). Catalysed by homoserine dehydrogenase: R6U77_03145.
  L-Homoserine <=> L-Aspartate 4-semialdehyde. L-Homoserine + NADP+ <=> L-Aspartate 4-semialdehyde + NADPH + H+ (R01775, EC 1.1.1.3). Catalysed by homoserine dehydrogenase: R6U77_03145.

Name of this pathway: Lysine biosynthesis - Lysinibacillus louembei
KEGG pathway llb00300
Class: Metabolism > Amino acid metabolism

Modules complete in this genome:
  Lysine biosynthesis, DAP dehydrogenase pathway, aspartate => lysine (M00526)
  Lysine biosynthesis, DAP aminotransferase pathway, aspartate => lysine (M00527)
